AGORA2 Bacteroides rodentium JCM 16496: Methionine and cysteine metabolism
Organism: Bacteroides rodentium JCM 16496
14 reactions and 23 genes.

reaction | equation | compartment | EC | gene rule | PMID
AHCYSNS_r: S-adenosylhomocysteine nucleosidase reversible | S-Adenosyl-L-homocysteine + H2O <=> Adenine + S-Ribosyl-L-homocysteine | cytosol | 3.2.2.9 | (Bacteroides_rodentium_JCM_16496__.RAST.CDS.143 or Bacteroides_rodentium_JCM_16496__.RAST.CDS.5109) and (Bacteroides_rodentium_JCM_16496__.RAST.CDS.5109 or Bacteroides_rodentium_JCM_16496__.RAST.CDS.143) | -
RHCCE: S-ribosylhomocysteine cleavage enzyme | S-Ribosyl-L-homocysteine => 4,5-dihydroxy-2,3-pentanedione + L-homocysteine | cytosol | 4.4.1.21 | Bacteroides_rodentium_JCM_16496__.RAST.CDS.5110 or Bacteroides_rodentium_JCM_16496__.RAST.CDS.5111 | -
AHSERL3: O-Acetyl-L-homoserine acetate-lyase | O-Acetyl-L-homoserine + Reduced thioredoxin + thiosulfate(2-) <=> Acetate + H+ + L-homocysteine + Sulfite + Oxidized thioredoxin | cytosol | 2.5.1.49 | Bacteroides_rodentium_JCM_16496__.RAST.CDS.3623 or Bacteroides_rodentium_JCM_16496__.RAST.CDS.3624 or Bacteroides_rodentium_JCM_16496__.RAST.CDS.2007 | -
CYSS3r: cysteine synthase (Thiosulfate) | O-Acetyl-L-serine + Reduced thioredoxin + thiosulfate(2-) <=> Acetate + L-cysteine + H+ + Sulfite + Oxidized thioredoxin | cytosol | 2.5.1.47 | Bacteroides_rodentium_JCM_16496__.RAST.CDS.4363 or Bacteroides_rodentium_JCM_16496__.RAST.CDS.2236 or Bacteroides_rodentium_JCM_16496__.RAST.CDS.2235 | -
CYSDS: Cysteine Desulfhydrase | L-cysteine + H2O => Hydrogen sulfide + Ammonium + Pyruvate | cytosol | 4.4.1.1 | Bacteroides_rodentium_JCM_16496__.RAST.CDS.4003 or Bacteroides_rodentium_JCM_16496__.RAST.CDS.3227 | -
AHSERL2: O-acetylhomoserine (thiol)-lyase | O-Acetyl-L-homoserine + Hydrogen sulfide => Acetate + H+ + L-homocysteine | cytosol | 2.5.1.49 | Bacteroides_rodentium_JCM_16496__.RAST.CDS.2007 or Bacteroides_rodentium_JCM_16496__.RAST.CDS.3624 or Bacteroides_rodentium_JCM_16496__.RAST.CDS.3623 | -
METSr: 5-MethyltetrahydrofolateL-homocysteine S-methyltransferase | 5-Methyltetrahydrofolate + L-homocysteine <=> H+ + L-methionine + 5,6,7,8-Tetrahydrofolate | cytosol | 2.1.1.13 | Bacteroides_rodentium_JCM_16496__.RAST.CDS.4821 or Bacteroides_rodentium_JCM_16496__.RAST.CDS.4822 or Bacteroides_rodentium_JCM_16496__.RAST.CDS.3322 or Bacteroides_rodentium_JCM_16496__.RAST.CDS.3324 or Bacteroides_rodentium_JCM_16496__.RAST.CDS.3323 or Bacteroides_rodentium_JCM_16496__.RAST.CDS.4820 | -
METAT: Methionine Adenosyltransferase | ATP + H2O + L-methionine => S-Adenosyl-L-methionine + phosphate + Diphosphate | cytosol | 2.5.1.6 | Bacteroides_rodentium_JCM_16496__.RAST.CDS.2106 | -
CYSS: cysteine synthase | O-Acetyl-L-serine + Hydrogen sulfide => Acetate + L-cysteine + H+ | cytosol | 2.5.1.47 | Bacteroides_rodentium_JCM_16496__.RAST.CDS.2235 or Bacteroides_rodentium_JCM_16496__.RAST.CDS.2236 or Bacteroides_rodentium_JCM_16496__.RAST.CDS.4363 | -
SHSL2: O-succinylhomoserine lyase (H2S), irreversible | Hydrogen sulfide + O-Succinyl-L-homoserine => H+ + L-homocysteine + Succinate | cytosol | 4.2.99.9 | Bacteroides_rodentium_JCM_16496__.RAST.CDS.3624 or Bacteroides_rodentium_JCM_16496__.RAST.CDS.3623 or Bacteroides_rodentium_JCM_16496__.RAST.CDS.2007 | -
CYSTL: cystathionine b-lyase | L-cystathionine + H2O => L-homocysteine + Ammonium + Pyruvate | cytosol | 4.4.1.8 | Bacteroides_rodentium_JCM_16496__.RAST.CDS.4003 or Bacteroides_rodentium_JCM_16496__.RAST.CDS.3227 | -
HSST: homoserine O-succinyltransferase | L-homoserine + Succinyl-CoA => CoA + O-Succinyl-L-homoserine | cytosol | 2.3.1.46 | Bacteroides_rodentium_JCM_16496__.RAST.CDS.1846 | -
SERATi: Serine acetyltransferase (EC 2.3.1.30) | Acetyl-CoA + L-serine => O-Acetyl-L-serine + CoA | cytosol | 2.3.1.30 | Bacteroides_rodentium_JCM_16496__.RAST.CDS.4362 | -
r0060: L-Serine Ammonia-Lyase Ec:4.3.1.17 | L-serine => Ammonium + Pyruvate | cytosol | 4.3.1.17 | (Bacteroides_rodentium_JCM_16496__.RAST.CDS.3077 or Bacteroides_rodentium_JCM_16496__.RAST.CDS.3078) and (Bacteroides_rodentium_JCM_16496__.RAST.CDS.3078 or Bacteroides_rodentium_JCM_16496__.RAST.CDS.3077) | -